Organism: Brassica rapa FPsc
Source: Brapa_fpscCyc enzyme list, placed on PMN pathways by enzyme name (computationally predicted pathway/genome database)

Reaction steps:
1. ATP + dCMP => ADP + dCDP (EC 2.7.4.25, 2.7.4.14, 2.7.4.13)
   enzyme: dCMP kinase, encoded by Brara.I04148, Brara.I00505, Brara.B03596
2. ATP + dCDP => ADP + dCTP (EC 2.7.4.6)
   no enzyme is linked to this step in the database
3. ATP + dTMP => ADP + dTDP (EC 2.7.4.12, 2.7.4.13, 2.7.4.9)
   enzyme: dTMP kinase, encoded by Brara.J01320, Brara.F00457
4. ATP + dTDP => ADP + dTTP (EC 2.7.4.6)
   no enzyme is linked to this step in the database

Genes (5): Brara.I04148, Brara.I00505, Brara.B03596, Brara.J01320, Brara.F00457

The pathway described above is: pyrimidine deoxyribonucleotide phosphorylation

Identifier: PWY-7197
Pathway class: Metabolic Clusters; Pyrimidine Nucleotide Salvage
Part of: superpathway of pyrimidine deoxyribonucleoside salvage
Evidence in the reference record: experimental

Summary (from the reference record of this pathway):
General Background Deoxyribonucleotides are synthesised de novo at the diphosphate level through reduction of the 2’-hydroxyl group of the corresponding ribonucleotides (see pyrimidine deoxyribonucleotides de novo biosynthesis I). This reduction is mediated by the key enzyme ribonucleoside-diphosphate reductase. The de novo synthesis of ribonucleotides is very expensive, and organisms have adapted to salvage potential precursors from their environment. Since nucleotides can not be imported into the cell due to the negative charge of the phosphate groups, salvage is limited to free bases and nucleosides. Salvage is very important for many types of organisms and cells. It has been shown that in quiescent or terminally differentiated mammalian cells, resting in the G0 phase, ribonucleotide reductase is not produced due to a block during transcription and the cells rely on salvage for deoxyribonucleotides for DNA repair [PMID 3044582, 1696835]. Similarly, the salvage pathway is the sole provider of deoxyribonucleotides to be used in DNA repair or mitochondrial DNA replication in G1 cells. Studies with the plant Arabidopsis thaliana showed that uracil salvage is necessary for early development [PMID 19563437] and that uridine salvage plays a crucial role in photoassimilate allocation and partioning [PMID 21828290]. The deoxyribonucleosides enter through the cell membrane by facilitated diffusion via a low affinity, high capacity, non-concentrative nucleoside carrier protein with a wide specificity, possessed by almost all animal cells [PMID 3048401]. The next step in the salvage pathway is the phosphorylation of the nucleosides to monophosphates. Once phosphorylation occurs, the nucleotides are trapped intracellularly due to their negative charge. About This Pathway As shown in the pathway pyrimidine deoxyribonucleosides salvage, the deoxyribonucleosides are imported into the cell and phosphorylated by deoxyribonucleoside kinases at the 5' position. The monophosphates are then phosphorylated further to form the triphosphates that are required for DNA synthesis, as described in this pathway. dTMP is phosphorylated to the diphosphate form by a specific dTMP kinase (EC 2.7.4.9), while dCMP is phosphorylated in eukaryotes by the bifunctional UMP/CMP kinase (EC 2.7.4.14) and in prokaryotes by a dedicated (d)CMP kinase (EC 2.7.4.25). Both diphosphates, dUDP and dCDP, are phosphorylated to the triphosphate forms by the broad-substrate range nucleoside-diphosphate kinase (EC 2.7.4.6).
